External stimuli response > pathogen > pattern-triggered immunity (PTI) network > bacterial elicitor response > FLS2-BAK1 flagellin receptor complex
Hordeum vulgare, MapMan bin assignment (PLAZA 5.0)

Identifier: 26.9.1.1.1
Parent bin: External stimuli response > pathogen > pattern-triggered immunity (PTI) network > bacterial elicitor response
Child terms with annotated genes: External stimuli response > pathogen > pattern-triggered immunity (PTI) network > bacterial elicitor response > FLS2-BAK1 flagellin receptor complex > flagellin receptor protein kinase component (FLS2) (1); External stimuli response > pathogen > pattern-triggered immunity (PTI) network > bacterial elicitor response > FLS2-BAK1 flagellin receptor complex > co-receptor kinase component (BAK1) (3); External stimuli response > pathogen > pattern-triggered immunity (PTI) network > bacterial elicitor response > FLS2-BAK1 flagellin receptor complex > dynamically associated protein kinase (BIK1) (4)

External stimuli response > pathogen > pattern-triggered immunity (PTI) network > bacterial elicitor response > FLS2-BAK1 flagellin receptor complex > flagellin receptor protein kinase component (FLS2) (1):
- Horvu_MOREX_2H01G639000

External stimuli response > pathogen > pattern-triggered immunity (PTI) network > bacterial elicitor response > FLS2-BAK1 flagellin receptor complex > co-receptor kinase component (BAK1) (3):
- Horvu_MOREX_2H01G478400
- Horvu_MOREX_6H01G298500
- Horvu_MOREX_7H01G392400

External stimuli response > pathogen > pattern-triggered immunity (PTI) network > bacterial elicitor response > FLS2-BAK1 flagellin receptor complex > dynamically associated protein kinase (BIK1) (4):
- Horvu_MOREX_4H01G328700
- Horvu_MOREX_1H01G032300
- Horvu_MOREX_5H01G675400
- Horvu_MOREX_3H01G712100
